Pathway: Aminoacyl-tRNA biosynthesis - Chamaesiphon minutus
KEGG pathway cmp00970
Organism: Chamaesiphon minutus (Prokaryotes > Bacteria > Cyanobacteriota > Chamaesiphon)
Derived from the reference map by orthology, which does not show that the pathway is active here.
Class: Genetic Information Processing > Translation

Reactions
* L-Tyrosine => L-Tyrosyl-tRNA(Tyr). ATP + L-Tyrosine + tRNA(Tyr) <=> AMP + Diphosphate + L-Tyrosyl-tRNA(Tyr) (R02918, EC 6.1.1.1). Catalysed by tyrosyl-tRNA synthetase: Cha6605_0344.
* L-Alanine => L-Alanyl-tRNA. ATP + L-Alanine + tRNA(Ala) <=> AMP + Diphosphate + L-Alanyl-tRNA (R03038, EC 6.1.1.7). Catalysed by alanyl-tRNA synthetase: Cha6605_2508, Cha6605_1383.
* L-Arginine => L-Arginyl-tRNA(Arg). ATP + L-Arginine + tRNA(Arg) <=> AMP + Diphosphate + L-Arginyl-tRNA(Arg) (R03646, EC 6.1.1.19). Catalysed by arginyl-tRNA synthetase: Cha6605_4510.
* L-Asparagine => L-Asparaginyl-tRNA(Asn). ATP + L-Asparagine + tRNA(Asn) <=> AMP + Diphosphate + L-Asparaginyl-tRNA(Asn) (R03648, EC 6.1.1.22). Catalysed by asparaginyl-tRNA synthetase: Cha6605_5546.
* L-Asparaginyl-tRNA(Asn) => L-Aspartyl-tRNA(Asn). L-Asparaginyl-tRNA(Asn) + L-Glutamate + Orthophosphate + ADP <=> L-Aspartyl-tRNA(Asn) + L-Glutamine + ATP + H2O (R04212, EC 6.3.5.6). Catalysed by aspartyl-tRNA(Asn)/glutamyl-tRNA(Gln) amidotransferase subunit A: Cha6605_4003; aspartyl-tRNA(Asn)/glutamyl-tRNA(Gln) amidotransferase subunit B: Cha6605_0467; aspartyl-tRNA(Asn)/glutamyl-tRNA(Gln) amidotransferase subunit C: Cha6605_2942.
* L-Cysteine => L-Cysteinyl-tRNA(Cys). ATP + L-Cysteine + tRNA(Cys) <=> AMP + Diphosphate + L-Cysteinyl-tRNA(Cys) (R03650, EC 6.1.1.16). Catalysed by cysteinyl-tRNA synthetase: Cha6605_3469.
* Glutaminyl-tRNA => L-Glutamyl-tRNA(Gln). Glutaminyl-tRNA + L-Glutamate + Orthophosphate + ADP <=> L-Glutamyl-tRNA(Gln) + L-Glutamine + ATP + H2O (R03905, EC 6.3.5.7). Catalysed by aspartyl-tRNA(Asn)/glutamyl-tRNA(Gln) amidotransferase subunit A: Cha6605_4003; aspartyl-tRNA(Asn)/glutamyl-tRNA(Gln) amidotransferase subunit B: Cha6605_0467; aspartyl-tRNA(Asn)/glutamyl-tRNA(Gln) amidotransferase subunit C: Cha6605_2942.
* Glycine => Glycyl-tRNA(Gly). ATP + Glycine + tRNA(Gly) <=> AMP + Diphosphate + Glycyl-tRNA(Gly) (R03654, EC 6.1.1.14). Catalysed by glycyl-tRNA synthetase alpha chain: Cha6605_4042; glycyl-tRNA synthetase beta chain: Cha6605_5318.
* L-Histidine => L-Histidyl-tRNA(His). ATP + L-Histidine + tRNA(His) <=> AMP + Diphosphate + L-Histidyl-tRNA(His) (R03655, EC 6.1.1.21). Catalysed by histidyl-tRNA synthetase: Cha6605_0731.
* L-Isoleucine => L-Isoleucyl-tRNA(Ile). ATP + L-Isoleucine + tRNA(Ile) <=> AMP + Diphosphate + L-Isoleucyl-tRNA(Ile) (R03656, EC 6.1.1.5). Catalysed by isoleucyl-tRNA synthetase: Cha6605_4961.
* L-Leucine => L-Leucyl-tRNA. ATP + L-Leucine + tRNA(Leu) <=> AMP + Diphosphate + L-Leucyl-tRNA (R03657, EC 6.1.1.4). Catalysed by leucyl-tRNA synthetase: Cha6605_3873.
* L-Lysine => L-Lysyl-tRNA. ATP + L-Lysine + tRNA(Lys) <=> AMP + Diphosphate + L-Lysyl-tRNA (R03658, EC 6.1.1.6). Catalysed by lysyl-tRNA synthetase, class II: Cha6605_3401.
* L-Methionine => L-Methionyl-tRNA. ATP + L-Methionine + tRNA(Met) <=> AMP + Diphosphate + L-Methionyl-tRNA (R03659, EC 6.1.1.10). Catalysed by methionyl-tRNA synthetase: Cha6605_0276.
* L-Methionyl-tRNA + 10-Formyltetrahydrofolate <=> Tetrahydrofolate + N-Formylmethionyl-tRNA (R03940, EC 2.1.2.9). Catalysed by methionyl-tRNA formyltransferase: Cha6605_5360.
* L-Phenylalanine => L-Phenylalanyl-tRNA(Phe). ATP + L-Phenylalanine + tRNA(Phe) <=> AMP + Diphosphate + L-Phenylalanyl-tRNA(Phe) (R03660, EC 6.1.1.20). Catalysed by phenylalanyl-tRNA synthetase alpha chain: Cha6605_3733; phenylalanyl-tRNA synthetase beta chain: Cha6605_4610.
* L-Proline => L-Prolyl-tRNA(Pro). ATP + L-Proline + tRNA(Pro) <=> AMP + Diphosphate + L-Prolyl-tRNA(Pro) (R03661, EC 6.1.1.15). Catalysed by prolyl-tRNA synthetase: Cha6605_4391.
* L-Serine => L-Seryl-tRNA(Ser). ATP + L-Serine + tRNA(Ser) <=> AMP + Diphosphate + L-Seryl-tRNA(Ser) (R03662, EC 6.1.1.11). Catalysed by seryl-tRNA synthetase: Cha6605_5077.
* L-Threonine => L-Threonyl-tRNA(Thr). ATP + L-Threonine + tRNA(Thr) <=> AMP + Diphosphate + L-Threonyl-tRNA(Thr) (R03663, EC 6.1.1.3). Catalysed by threonyl-tRNA synthetase: Cha6605_5483.
* L-Tryptophan => L-Tryptophanyl-tRNA(Trp). ATP + L-Tryptophan + tRNA(Trp) <=> AMP + Diphosphate + L-Tryptophanyl-tRNA(Trp) (R03664, EC 6.1.1.2). Catalysed by tryptophanyl-tRNA synthetase: Cha6605_4363.
* L-Valine => L-Valyl-tRNA(Val). ATP + L-Valine + tRNA(Val) <=> AMP + Diphosphate + L-Valyl-tRNA(Val) (R03665, EC 6.1.1.9). Catalysed by valyl-tRNA synthetase: Cha6605_0741.
* L-Aspartate => L-Aspartyl-tRNA(Asp). tRNA(Asp) + L-Aspartate + ATP <=> L-Aspartyl-tRNA(Asp) + Diphosphate + AMP (R05577, EC 6.1.1.12). Catalysed by aspartyl-tRNA synthetase: Cha6605_5796.
* L-Glutamate => L-Glutamyl-tRNA(Glu). tRNA(Glu) + L-Glutamate + ATP <=> L-Glutamyl-tRNA(Glu) + Diphosphate + AMP (R05578, EC 6.1.1.17). Catalysed by glutamyl-tRNA synthetase: Cha6605_4931.
* L-Serine => L-Seryl-tRNA(Sec). ATP + L-Serine + tRNA(Sec) <=> AMP + Diphosphate + L-Seryl-tRNA(Sec) (R08218, EC 6.1.1.11). Catalysed by seryl-tRNA synthetase: Cha6605_5077.

Other genes on the map
* Cha6605_0813: tRNA-Ala [K14218]
* Cha6605_1290: tRNA-Ala [K14218]
* Cha6605_2383: tRNA-Ala [K14218]
* Cha6605_2517: tRNA-Ala [K14218]
* Cha6605_4289: tRNA-Arg [K14219]
* Cha6605_5535: tRNA-Arg [K14219]
* Cha6605_5288: tRNA-Asn [K14220]
* Cha6605_3315: tRNA-Asp [K14221]
* Cha6605_4146: tRNA-Cys [K14222]
* Cha6605_5460: tRNA-Gln [K14223]
* Cha6605_4011: tRNA-Glu [K14224]
* Cha6605_5135: tRNA-Gly [K14225]
* Cha6605_3727: tRNA-Gly [K14225]
* Cha6605_1015: tRNA-Gly [K14225]
* Cha6605_4464: tRNA-His [K14226]
* Cha6605_0814: tRNA-Ile [K14227]
* Cha6605_2382: tRNA-Ile [K14227]
* Cha6605_1289: tRNA-Ile [K14227]
* Cha6605_5534: tRNA-Leu [K14228]
* Cha6605_5026: tRNA-Leu [K14228]
* Cha6605_4448: tRNA-Leu [K14228]
* Cha6605_4549: tRNA-Leu [K14228]
* Cha6605_5807: tRNA-Leu [K14228]
* Cha6605_0277: tRNA-Lys [K14229]
* Cha6605_2779: tRNA-Lys [K14229]
* Cha6605_0710: tRNA-Met [K14230]
* Cha6605_4977: tRNA-Met [K14230]
* Cha6605_4189: tRNA-Phe [K14231]
* Cha6605_4138: tRNA-Pro [K14232]
* Cha6605_4552: tRNA-Pro [K14232]
* Cha6605_2379: tRNA-Pro [K14232]
* Cha6605_3198: tRNA-Ser [K14233]
* Cha6605_4334: tRNA-Ser [K14233]
* Cha6605_4914: tRNA-Ser [K14233]
* Cha6605_2364: tRNA-Ser [K14233]
* Cha6605_3752: tRNA-Thr [K14234]
* Cha6605_5064: tRNA-Thr [K14234]
* Cha6605_3434: tRNA-Trp [K14235]
* Cha6605_4554: tRNA-Tyr [K14236]
* Cha6605_1341: tRNA-Val [K14237]
* Cha6605_0544: tRNA-Val [K14237]
